# Valine, leucine and isoleucine biosynthesis - Tetragenococcus koreensis
KEGG pathway tkr00290
Organism: Tetragenococcus koreensis (Prokaryotes > Bacteria > Bacilli > Tetragenococcus)
Derived from the reference map by orthology, which does not show that the pathway is active here.
Class: Metabolism > Amino acid metabolism

[Reactions]
3-Methyl-2-oxobutanoic acid => L-Valine. L-Valine + 2-Oxoglutarate <=> 3-Methyl-2-oxobutanoic acid + L-Glutamate (R01214, EC 2.6.1.42). Catalysed by branched-chain amino acid aminotransferase: C7K43_06935.
(S)-3-Methyl-2-oxopentanoic acid => L-Isoleucine. L-Isoleucine + 2-Oxoglutarate <=> (S)-3-Methyl-2-oxopentanoic acid + L-Glutamate (R02199, EC 2.6.1.42). Catalysed by branched-chain amino acid aminotransferase: C7K43_06935.
L-Threonine => 2-Oxobutanoate. L-Threonine <=> 2-Oxobutanoate + Ammonia (R00996, EC 4.3.1.19). Catalysed by threonine dehydratase: C7K43_08895.
3-Methyl-2-oxobutanoic acid <=> L-Valine. L-Valine + Pyruvate <=> 3-Methyl-2-oxobutanoic acid + L-Alanine (R01215, EC 2.6.1.66). Catalysed by alanine-synthesizing transaminase: C7K43_04025.
L-Leucine <=> 4-Methyl-2-oxopentanoate. L-Leucine + 2-Oxoglutarate <=> 4-Methyl-2-oxopentanoate + L-Glutamate (R01090, EC 2.6.1.42). Catalysed by branched-chain amino acid aminotransferase: C7K43_06935.
